# Valine, leucine and isoleucine biosynthesis - Parageobacillus sp. KH3-4
KEGG pathway parg00290
Organism: Parageobacillus sp. KH3-4 (Prokaryotes > Bacteria > Bacilli > Parageobacillus)
Genes are placed on KEGG's reference pathway by orthology. The organism may not use every step.
Class: Metabolism > Amino acid metabolism

Valine/isoleucine biosynthesis, pyruvate => valine / 2-oxobutanoate => isoleucine (module M00019, complete in this genome)
(1) Pyruvate => (S)-2-Acetolactate. (S)-2-Acetolactate + CO2 <=> 2 Pyruvate (R00226, EC 2.2.1.6). Catalysed by acetolactate synthase I/II/III large subunit: ilvB (PspKH34_08230), PspKH34_13960, PspKH34_34470; acetolactate synthase I/III small subunit: ilvH (PspKH34_08240).
(2) (S)-2-Acetolactate <=> 3-Hydroxy-3-methyl-2-oxobutanoic acid (R05071, EC 1.1.1.86). Catalysed by ketol-acid reductoisomerase: ilvC (PspKH34_08250).
(3) 3-Hydroxy-3-methyl-2-oxobutanoic acid <=> (R)-2,3-Dihydroxy-3-methylbutanoate. (R)-2,3-Dihydroxy-3-methylbutanoate + NADP+ <=> 3-Hydroxy-3-methyl-2-oxobutanoic acid + NADPH + H+ (R04440, EC 1.1.1.86). Catalysed by ketol-acid reductoisomerase: ilvC.
  Alternative to steps 2-3: (S)-2-Acetolactate => (R)-2,3-Dihydroxy-3-methylbutanoate. (R)-2,3-Dihydroxy-3-methylbutanoate + NADP+ <=> (S)-2-Acetolactate + NADPH + H+ (R04439, EC 1.1.1.86). Catalysed by ketol-acid reductoisomerase: ilvC.
(4) (R)-2,3-Dihydroxy-3-methylbutanoate => 3-Methyl-2-oxobutanoic acid. (R)-2,3-Dihydroxy-3-methylbutanoate <=> 3-Methyl-2-oxobutanoic acid + H2O (R04441, EC 4.2.1.9). Catalysed by dihydroxy-acid dehydratase: ilvD (PspKH34_14140), ilvD2 (PspKH34_22210).
(5) 3-Methyl-2-oxobutanoic acid => L-Valine. L-Valine + 2-Oxoglutarate <=> 3-Methyl-2-oxobutanoic acid + L-Glutamate (R01214, EC 2.6.1.42). Catalysed by branched-chain amino acid aminotransferase: PspKH34_08210.
(6) New starting compound: 2-Oxobutanoate => (S)-2-Aceto-2-hydroxybutanoate. Pyruvate + 2-Oxobutanoate <=> (S)-2-Aceto-2-hydroxybutanoate + CO2 (R08648, EC 2.2.1.6). Catalysed by acetolactate synthase I/II/III large subunit: ilvB, PspKH34_13960, PspKH34_34470; acetolactate synthase I/III small subunit: ilvH.
(7) (S)-2-Aceto-2-hydroxybutanoate <=> (R)-3-Hydroxy-3-methyl-2-oxopentanoate (R05069, EC 1.1.1.86). Catalysed by ketol-acid reductoisomerase: ilvC.
(8) (R)-3-Hydroxy-3-methyl-2-oxopentanoate <=> (R)-2,3-Dihydroxy-3-methylpentanoate. (R)-2,3-Dihydroxy-3-methylpentanoate + NADP+ <=> (R)-3-Hydroxy-3-methyl-2-oxopentanoate + NADPH + H+ (R05068, EC 1.1.1.86). Catalysed by ketol-acid reductoisomerase: ilvC.
(9) (R)-2,3-Dihydroxy-3-methylpentanoate => (S)-3-Methyl-2-oxopentanoic acid. (R)-2,3-Dihydroxy-3-methylpentanoate <=> (S)-3-Methyl-2-oxopentanoic acid + H2O (R05070, EC 4.2.1.9). Catalysed by dihydroxy-acid dehydratase: ilvD, ilvD2.
(10) (S)-3-Methyl-2-oxopentanoic acid => L-Isoleucine. L-Isoleucine + 2-Oxoglutarate <=> (S)-3-Methyl-2-oxopentanoic acid + L-Glutamate (R02199, EC 2.6.1.42). Catalysed by branched-chain amino acid aminotransferase: PspKH34_08210.

Leucine biosynthesis, 2-oxoisovalerate => 2-oxoisocaproate (module M00432, complete in this genome)
(1) 3-Methyl-2-oxobutanoic acid + Acetyl-CoA => alpha-Isopropylmalate. alpha-Isopropylmalate + CoA <=> Acetyl-CoA + 3-Methyl-2-oxobutanoic acid + H2O (R01213, EC 2.3.3.13). Catalysed by 2-isopropylmalate synthase: leuA (PspKH34_08260).
(2) alpha-Isopropylmalate <=> (2R,3S)-3-Isopropylmalate. alpha-Isopropylmalate <=> 2-Isopropylmaleate + H2O (R03968, EC 4.2.1.33). Catalysed by 3-isopropylmalate/(R)-2-methylmalate dehydratase large subunit: leuC (PspKH34_08280); 3-isopropylmalate/(R)-2-methylmalate dehydratase small subunit: leuD (PspKH34_08290). Then: (2R,3S)-3-Isopropylmalate <=> 2-Isopropylmaleate + H2O (R04001, EC 4.2.1.33). Catalysed by 3-isopropylmalate/(R)-2-methylmalate dehydratase large subunit: leuC; 3-isopropylmalate/(R)-2-methylmalate dehydratase small subunit: leuD.
(3) (2R,3S)-3-Isopropylmalate => 4-Methyl-2-oxopentanoate. (2R,3S)-3-Isopropylmalate + NAD+ <=> (2S)-2-Isopropyl-3-oxosuccinate + NADH + H+ (R04426, EC 1.1.1.85). Catalysed by 3-isopropylmalate dehydrogenase: leuB (PspKH34_08270). Then: 4-Methyl-2-oxopentanoate + CO2 <=> (2S)-2-Isopropyl-3-oxosuccinate (R01652). Non-enzymatic.

Isoleucine biosynthesis, pyruvate => 2-oxobutanoate (module M00535, partly present)
(1) Pyruvate => (R)-2-Methylmalate. Reaction R07399. No gene is listed for this step.
(2) (R)-2-Methylmalate => 2-Methylmaleate. (R)-2-Methylmalate <=> 2-Methylmaleate + H2O (R03896, EC 4.2.1.35). Catalysed by 3-isopropylmalate/(R)-2-methylmalate dehydratase large subunit: leuC; 3-isopropylmalate/(R)-2-methylmalate dehydratase small subunit: leuD.
(3) 2-Methylmaleate => D-erythro-3-Methylmalate. 2-Methylmaleate + H2O <=> D-erythro-3-Methylmalate (R03898, EC 4.2.1.35). Catalysed by 3-isopropylmalate/(R)-2-methylmalate dehydratase large subunit: leuC; 3-isopropylmalate/(R)-2-methylmalate dehydratase small subunit: leuD.
(4) D-erythro-3-Methylmalate => 2-Oxobutanoate. 2-Oxobutanoate + CO2 + NADH + H+ <=> D-erythro-3-Methylmalate + NAD+ (R00994, EC 1.1.1.85). Catalysed by 3-isopropylmalate dehydrogenase: leuB.

Further reactions
  L-Threonine => 2-Oxobutanoate. L-Threonine <=> 2-Oxobutanoate + Ammonia (R00996, EC 4.3.1.19). Catalysed by threonine dehydratase: PspKH34_16380, ilvA (PspKH34_19720).
  3-Methyl-2-oxobutanoic acid => L-Valine. L-Valine + H2O + NAD+ <=> 3-Methyl-2-oxobutanoic acid + Ammonia + NADH + H+ (R01434, EC 1.4.1.9). Catalysed by leucine dehydrogenase: yqiT_1 (PspKH34_11530).
  (S)-3-Methyl-2-oxopentanoic acid => L-Isoleucine. L-Isoleucine + NAD+ + H2O <=> (S)-3-Methyl-2-oxopentanoic acid + Ammonia + NADH + H+ (R02196, EC 1.4.1.9). Catalysed by leucine dehydrogenase: yqiT_1.
  L-Leucine <=> 4-Methyl-2-oxopentanoate. L-Leucine + H2O + NAD+ <=> 4-Methyl-2-oxopentanoate + Ammonia + NADH + H+ (R01088, EC 1.4.1.9). Catalysed by leucine dehydrogenase: yqiT_1.
  L-Leucine <=> 4-Methyl-2-oxopentanoate. L-Leucine + 2-Oxoglutarate <=> 4-Methyl-2-oxopentanoate + L-Glutamate (R01090, EC 2.6.1.42). Catalysed by branched-chain amino acid aminotransferase: PspKH34_08210.

Modules complete in this genome
  Valine/isoleucine biosynthesis, pyruvate => valine / 2-oxobutanoate => isoleucine (M00019)
  Isoleucine biosynthesis, threonine => 2-oxobutanoate => isoleucine (M00570)
  Leucine biosynthesis, 2-oxoisovalerate => 2-oxoisocaproate (M00432)
